# Citrate cycle (TCA cycle) - Azospira oryzae
KEGG pathway dsu00020
Organism: Azospira oryzae (Prokaryotes > Bacteria > Betaproteobacteria > Azospira)
Genes are placed on KEGG's reference pathway by orthology. The organism may not use every step.
Class: Metabolism > Carbohydrate metabolism

[Citrate cycle (TCA cycle, Krebs cycle) (module M00009, complete in this genome)]
(1) Acetyl-CoA + Oxaloacetate <=> Citrate. Citrate + CoA <=> Acetyl-CoA + H2O + Oxaloacetate (R00351, EC 2.3.3.1). Catalysed by citrate synthase: Dsui_2216.
(2) Citrate <=> Isocitrate. Citrate <=> cis-Aconitate + H2O (R01325, EC 4.2.1.3). Catalysed by aconitate hydratase: Dsui_2347; aconitate hydratase 2 / 2-methylisocitrate dehydratase: Dsui_2205. Then: Isocitrate <=> cis-Aconitate + H2O (R01900, EC 4.2.1.3). Catalysed by aconitate hydratase: Dsui_2347; aconitate hydratase 2 / 2-methylisocitrate dehydratase: Dsui_2205. Alternatively: Citrate <=> Isocitrate (R01324, EC 4.2.1.3). Catalysed by aconitate hydratase: Dsui_2347; aconitate hydratase 2 / 2-methylisocitrate dehydratase: Dsui_2205.
(3) Isocitrate => 2-Oxoglutarate. Isocitrate + NADP+ <=> Oxalosuccinate + NADPH + H+ (R01899, EC 1.1.1.42). Catalysed by isocitrate dehydrogenase: Dsui_3295, Dsui_3296. Then: Oxalosuccinate <=> 2-Oxoglutarate + CO2 (R00268, EC 1.1.1.42). Catalysed by isocitrate dehydrogenase: Dsui_3295, Dsui_3296. Alternatively: Isocitrate + NADP+ <=> 2-Oxoglutarate + CO2 + NADPH + H+ (R00267, EC 1.1.1.42). Catalysed by isocitrate dehydrogenase: Dsui_3295, Dsui_3296.
(4) 2-Oxoglutarate + Enzyme N6-(lipoyl)lysine => [Dihydrolipoyllysine-residue succinyltransferase] S-succinyldihydrolipoyllysine. 2-Oxoglutarate + Thiamin diphosphate <=> 3-Carboxy-1-hydroxypropyl-ThPP + CO2 (R00621, EC 1.2.4.2). Catalysed by 2-oxoglutarate dehydrogenase E1 component: Dsui_2217. Then: 3-Carboxy-1-hydroxypropyl-ThPP + Enzyme N6-(lipoyl)lysine <=> [Dihydrolipoyllysine-residue succinyltransferase] S-succinyldihydrolipoyllysine + Thiamin diphosphate (R03316, EC 1.2.4.2). Catalysed by 2-oxoglutarate dehydrogenase E1 component: Dsui_2217. Alternatively: 2-Oxoglutarate + Enzyme N6-(lipoyl)lysine <=> [Dihydrolipoyllysine-residue succinyltransferase] S-succinyldihydrolipoyllysine + CO2 (R01700, EC 1.2.4.2). Catalysed by 2-oxoglutarate dehydrogenase E1 component: Dsui_2217.
(5) [Dihydrolipoyllysine-residue succinyltransferase] S-succinyldihydrolipoyllysine <=> Succinyl-CoA + Enzyme N6-(dihydrolipoyl)lysine. Succinyl-CoA + Enzyme N6-(dihydrolipoyl)lysine <=> CoA + [Dihydrolipoyllysine-residue succinyltransferase] S-succinyldihydrolipoyllysine (R02570, EC 2.3.1.61). Catalysed by 2-oxoglutarate dehydrogenase E2 component (dihydrolipoamide succinyltransferase): Dsui_2218.
(6) Enzyme N6-(dihydrolipoyl)lysine <=> Enzyme N6-(lipoyl)lysine. Enzyme N6-(dihydrolipoyl)lysine + NAD+ <=> Enzyme N6-(lipoyl)lysine + NADH + H+ (R07618, EC 1.8.1.4). Catalysed by dihydrolipoyl dehydrogenase: Dsui_2219, Dsui_1576.
(7) Succinyl-CoA <=> Succinate. ATP + Succinate + CoA <=> ADP + Orthophosphate + Succinyl-CoA (R00405, EC 6.2.1.5). Catalysed by succinyl-CoA synthetase alpha subunit: Dsui_1446; succinyl-CoA synthetase beta subunit: Dsui_1445. Alternatively: Succinyl-CoA + Acetate <=> Acetyl-CoA + Succinate (R10343, EC 2.8.3.18). Catalysed by succinyl-CoA:acetate CoA-transferase: Dsui_0799.
(8) Succinate <=> Fumarate. Quinone + Succinate <=> Hydroquinone + Fumarate (R02164, EC 1.3.5.1). Catalysed by succinate dehydrogenase flavoprotein subunit: Dsui_2213; succinate dehydrogenase iron-sulfur subunit: Dsui_2214; succinate dehydrogenase cytochrome b subunit: Dsui_2211; succinate dehydrogenase membrane anchor subunit: Dsui_2212.
(9) Fumarate <=> (S)-Malate. (S)-Malate <=> Fumarate + H2O (R01082, EC 4.2.1.2). Catalysed by fumarate hydratase, class I: Dsui_2001; fumarate hydratase, class II: Dsui_0926.
(10) (S)-Malate <=> Oxaloacetate. (S)-Malate + NAD+ <=> Oxaloacetate + NADH + H+ (R00342, EC 1.1.1.37). Catalysed by malate dehydrogenase: Dsui_2209.

[Pyruvate oxidation, pyruvate => acetyl-CoA (module M00307, complete in this genome)]
(1) Pyruvate + Thiamin diphosphate => 2-(alpha-Hydroxyethyl)thiamine diphosphate. Pyruvate + Thiamin diphosphate <=> 2-(alpha-Hydroxyethyl)thiamine diphosphate + CO2 (R00014, EC 1.2.4.1). Catalysed by pyruvate dehydrogenase E1 component: Dsui_1578.
(2) 2-(alpha-Hydroxyethyl)thiamine diphosphate + Enzyme N6-(lipoyl)lysine <=> [Dihydrolipoyllysine-residue acetyltransferase] S-acetyldihydrolipoyllysine + Thiamin diphosphate (R03270, EC 1.2.4.1). Catalysed by pyruvate dehydrogenase E1 component: Dsui_1578.
(3) [Dihydrolipoyllysine-residue acetyltransferase] S-acetyldihydrolipoyllysine <=> Acetyl-CoA + Enzyme N6-(dihydrolipoyl)lysine. Acetyl-CoA + Enzyme N6-(dihydrolipoyl)lysine <=> CoA + [Dihydrolipoyllysine-residue acetyltransferase] S-acetyldihydrolipoyllysine (R02569, EC 2.3.1.12). Catalysed by pyruvate dehydrogenase E2 component (dihydrolipoyllysine-residue acetyltransferase): Dsui_1577.
* Alternative to steps 1-3: Pyruvate => Acetyl-CoA. Pyruvate + CoA + NAD+ <=> Acetyl-CoA + CO2 + NADH + H+ (R00209, EC 1.2.1.104). Catalysed by pyruvate dehydrogenase E1 component: Dsui_1578; dihydrolipoyl dehydrogenase: Dsui_2219, Dsui_1576; pyruvate dehydrogenase E2 component (dihydrolipoyllysine-residue acetyltransferase): Dsui_1577.
(4) Enzyme N6-(dihydrolipoyl)lysine <=> Enzyme N6-(lipoyl)lysine. Reaction R07618 (Dsui_2219, Dsui_1576), as in step 6 of module M00009.

[Further reactions]
* Oxaloacetate => Phosphoenolpyruvate. GTP + Oxaloacetate <=> GDP + Phosphoenolpyruvate + CO2 (R00431, EC 4.1.1.32). Catalysed by phosphoenolpyruvate carboxykinase (GTP): Dsui_0131.
* Oxaloacetate => Phosphoenolpyruvate. ITP + Oxaloacetate <=> IDP + Phosphoenolpyruvate + CO2 (R00726, EC 4.1.1.32). Catalysed by phosphoenolpyruvate carboxykinase (GTP): Dsui_0131.

[Modules complete in this genome]
* Citrate cycle, first carbon oxidation, oxaloacetate => 2-oxoglutarate (M00010)
* Citrate cycle, second carbon oxidation, 2-oxoglutarate => oxaloacetate (M00011)
* Gluconeogenesis, oxaloacetate => fructose-6P (M00003)
* Citrate cycle (TCA cycle, Krebs cycle) (M00009)
* Pyruvate oxidation, pyruvate => acetyl-CoA (M00307)
